Oxidative phosphorylation in Streptacidiphilus jiangxiensis

Class: Energy metabolism. Proteins placed by automatic annotation (unreviewed entries).

Member: cytochrome-c oxidase (EC 7.1.1.9). Genes: SAMN05414137_106241 (A0A1H7N8S1), SAMN05414137_112209 (A0A1H7SW41)
  4 Fe(II)-[cytochrome c] + O2 + 8 H(+)(in) = 4 Fe(III)-[cytochrome c] + 2 H2O + 4 H(+)(out) [RHEA:11436]
